Organism: Amycolatopsis antarctica. Proteins placed by automatic annotation (unreviewed entries).

Member: tRNA (guanine(46)-N(7))-methyltransferase (EC 2.1.1.33). Genes: trmB (CFN78_14115, A0A263D3T8)
  guanosine(46) in tRNA + S-adenosyl-L-methionine = N(7)-methylguanosine(46) in tRNA + S-adenosyl-L-homocysteine [RHEA:42708]

Pathway: N(7)-methylguanine-tRNA biosynthesis (trna modification) in Amycolatopsis antarctica.
